Organism: Franzmannia pantelleriensis. Proteins placed by automatic annotation (unreviewed entries).

Other members. Genes: SAMN05192555_10261 (A0A1G9G8I8)

Pathway: osmoregulated periplasmic glucan (OPG) biosynthesis (glycan metabolism) in Franzmannia pantelleriensis.
